GMP biosynthesis in Lentinus tigrinus ALCF2SS1-6

Class: Purine metabolism. Proteins placed by automatic annotation (unreviewed entries).

Sub-pathway: GMP from XMP (L-Gln route)
Step 1 of 1: GMP synthase (glutamine-hydrolyzing) (EC 6.3.5.2). Genes: L227DRAFT_575711 (A0A5C2S8R2)
  XMP + L-glutamine + ATP + H2O = GMP + L-glutamate + AMP + diphosphate + 2 H(+) [RHEA:11680]
